A KEGG organism pathway
Organism: Janibacter sp. YB324 (Prokaryotes > Bacteria > Actinomycetota > Janibacter)
Projected from a reference pathway through KEGG orthologs, so not all of it need apply to this organism.
Only part of this genome's gene assignments is listed here.

Reaction sequence 1 (genes listed for only part of it)
(1) L-Aspartate => 4-Phospho-L-aspartate. ATP + L-Aspartate <=> ADP + 4-Phospho-L-aspartate (R00480, EC 2.7.2.4). Catalysed by aspartate kinase: H7A72_13770.
(2) 4-Phospho-L-aspartate => L-Aspartate 4-semialdehyde. L-Aspartate 4-semialdehyde + Orthophosphate + NADP+ <=> 4-Phospho-L-aspartate + NADPH + H+ (R02291, EC 1.2.1.11). Catalysed by aspartate-semialdehyde dehydrogenase: H7A72_09685, H7A72_13765.
(3) L-Aspartate 4-semialdehyde <=> L-Homoserine. L-Homoserine + NAD+ <=> L-Aspartate 4-semialdehyde + NADH + H+ (R01773, EC 1.1.1.3). Catalysed by homoserine dehydrogenase: H7A72_04135. Alternatively: L-Homoserine + NADP+ <=> L-Aspartate 4-semialdehyde + NADPH + H+ (R01775, EC 1.1.1.3). Catalysed by homoserine dehydrogenase: H7A72_04135.
(4) L-Homoserine <=> O-Succinyl-L-homoserine. Succinyl-CoA + L-Homoserine <=> CoA + O-Succinyl-L-homoserine (R01777, EC 2.3.1.46). Catalysed by homoserine O-acetyltransferase/O-succinyltransferase: H7A72_05720.
(5) O-Succinyl-L-homoserine => L-Cystathionine. O-Succinyl-L-homoserine + L-Cysteine <=> L-Cystathionine + Succinate (R03260, EC 2.5.1.48). Catalysed by cystathionine gamma-synthase: H7A72_04740, H7A72_12580.
(6) From the product of step 3: L-Homoserine => O-Phospho-L-homoserine. ATP + L-Homoserine <=> ADP + O-Phospho-L-homoserine (R01771, EC 2.7.1.39). Catalysed by homoserine kinase: H7A72_04145.
(7) O-Phospho-L-homoserine => L-Cystathionine. Reaction R13363.
(8) L-Cystathionine => L-Homocysteine. L-Cystathionine + H2O <=> L-Homocysteine + Ammonia + Pyruvate (R01286, EC 4.4.1.13). Catalysed by cysteine-S-conjugate beta-lyase: H7A72_07650.
(9) L-Homocysteine => L-Methionine. 5-Methyltetrahydrofolate + L-Homocysteine <=> Tetrahydrofolate + L-Methionine (R00946, EC 2.1.1.13). Catalysed by 5-methyltetrahydrofolate--homocysteine methyltransferase: metH (H7A72_08080).

Reaction sequence 2
(1) L-Serine <=> O-Acetyl-L-serine. L-Serine + Acetyl-CoA <=> O-Acetyl-L-serine + CoA (R00586, EC 2.3.1.30). Catalysed by serine O-acetyltransferase: cysE (H7A72_14125).
(2) O-Acetyl-L-serine + Hydrogen sulfide => L-Cysteine. O-Acetyl-L-serine + Hydrogen sulfide <=> L-Cysteine + Acetate (R00897, EC 2.5.1.47). Catalysed by cysteine synthase: cysK (H7A72_14130).

Reaction sequence 3 (genes listed for only part of it)
(1) L-Methionine => S-Adenosyl-L-methionine. Orthophosphate + Diphosphate + S-Adenosyl-L-methionine <=> ATP + L-Methionine + H2O (R00177, EC 2.5.1.6). Catalysed by S-adenosylmethionine synthetase: H7A72_08820.
(2) S-Adenosyl-L-methionine => S-Adenosyl-L-homocysteine. Reaction R04858.
(3) S-Adenosyl-L-homocysteine => L-Homocysteine. S-Adenosyl-L-homocysteine + H2O <=> Adenosine + L-Homocysteine (R00192, EC 3.13.2.1). Catalysed by adenosylhomocysteinase: H7A72_11355.
(4) L-Serine + L-Homocysteine => L-Cystathionine. L-Serine + L-Homocysteine <=> L-Cystathionine + H2O (R01290, EC 4.2.1.22). Catalysed by cystathionine beta-synthase: H7A72_12585.

Further reactions
* 5'-Methylthioadenosine => 5-Methylthio-D-ribose. 5'-Methylthioadenosine + H2O <=> Adenine + 5-Methylthio-D-ribose (R01401, EC 3.2.2.9). Catalysed by adenosylhomocysteine nucleosidase: H7A72_15250.
* 5'-Methylthioadenosine => S-Methyl-5-thio-D-ribose 1-phosphate. 5'-Methylthioadenosine + Orthophosphate <=> Adenine + S-Methyl-5-thio-D-ribose 1-phosphate (R01402, EC 2.4.2.28). Catalysed by purine-nucleoside/S-methyl-5'-thioadenosine phosphorylase / adenosine deaminase: pgeF (H7A72_05815).
* S-Adenosyl-L-homocysteine => S-Ribosyl-L-homocysteine. S-Adenosyl-L-homocysteine + H2O <=> S-Ribosyl-L-homocysteine + Adenine (R00194, EC 3.2.2.9). Catalysed by adenosylhomocysteine nucleosidase: H7A72_15250.
* Methanethiol => L-Methionine. O-Acetyl-L-homoserine + Methanethiol <=> L-Methionine + Acetate (R00651, EC 2.5.1.49). Catalysed by O-acetylhomoserine (thiol)-lyase: H7A72_05665.
* L-Homoserine => O-Acetyl-L-homoserine. Acetyl-CoA + L-Homoserine <=> CoA + O-Acetyl-L-homoserine (R01776, EC 2.3.1.31). Catalysed by homoserine O-acetyltransferase/O-succinyltransferase: H7A72_05720.
* O-Acetyl-L-homoserine => L-Homocysteine. O-Acetyl-L-homoserine + Hydrogen sulfide <=> L-Homocysteine + Acetate (R01287, EC 2.5.1.49). Catalysed by O-acetylhomoserine (thiol)-lyase: H7A72_05665.
* O-Acetyl-L-homoserine => L-Homocysteine. O-Acetyl-L-homoserine + Thiosulfate + Thioredoxin + H+ <=> L-Homocysteine + Sulfite + Thioredoxin disulfide + Acetate (R02026). Catalysed by cystathionine gamma-synthase: H7A72_04740, H7A72_12580; O-acetylhomoserine (thiol)-lyase: H7A72_05665.
* O-Acetyl-L-homoserine => L-Cystathionine. O-Acetyl-L-homoserine + L-Cysteine <=> L-Cystathionine + Acetate (R03217, EC 2.5.1.48). Catalysed by cystathionine gamma-synthase: H7A72_04740, H7A72_12580.
* O-Succinyl-L-homoserine => 2-Oxobutanoate. O-Succinyl-L-homoserine + H2O <=> 2-Oxobutanoate + Succinate + Ammonia (R00999, EC 2.5.1.48). Catalysed by cystathionine gamma-synthase: H7A72_04740, H7A72_12580.
* 2-Oxobutanoate <=> (S)-2-Aminobutanoate. (S)-2-Aminobutanoate + 2-Oxoglutarate <=> 2-Oxobutanoate + L-Glutamate (R10991, EC 2.6.1.42). Catalysed by branched-chain amino acid aminotransferase: H7A72_04640, H7A72_07130.
* O-Succinyl-L-homoserine => L-Homocysteine. O-Succinyl-L-homoserine + Hydrogen sulfide <=> L-Homocysteine + Succinate (R01288, EC 2.5.1.48). Catalysed by cystathionine gamma-synthase: H7A72_04740, H7A72_12580.
* L-Cysteine <=> Pyruvate. L-Cysteine + H2O <=> Hydrogen sulfide + Pyruvate + Ammonia (R00782, EC 4.4.1.13). Catalysed by cysteine-S-conjugate beta-lyase: H7A72_07650.
* Mercaptopyruvate => Pyruvate. Mercaptopyruvate + Thioredoxin <=> Hydrogen sulfide + Pyruvate + Thioredoxin disulfide (R03105, EC 2.8.1.2). Catalysed by thiosulfate/3-mercaptopyruvate sulfurtransferase: H7A72_09580.
* L-Cysteine <=> D-Cysteine (R00903, EC 5.1.1.10). Catalysed by amino-acid racemase: H7A72_12310.
* L-Cystine => Thiocysteine. L-Cystine + H2O <=> Pyruvate + Ammonia + Thiocysteine (R02408, EC 4.4.1.13). Catalysed by cysteine-S-conjugate beta-lyase: H7A72_07650.
* L-Serine => Dehydroalanine. L-Serine <=> Dehydroalanine + H2O (R00590, EC 4.3.1.17). Catalysed by L-serine dehydratase: H7A72_05640.
* O-Phospho-L-serine <=> 3-Phosphonooxypyruvate. O-Phospho-L-serine + 2-Oxoglutarate <=> 3-Phosphonooxypyruvate + L-Glutamate (R04173, EC 2.6.1.52). Catalysed by phosphoserine aminotransferase: H7A72_01935.
* 3-Phosphonooxypyruvate <=> 3-Phospho-D-glycerate. 3-Phospho-D-glycerate + NAD+ <=> 3-Phosphonooxypyruvate + NADH + H+ (R01513, EC 1.1.1.95). Catalysed by D-3-phosphoglycerate dehydrogenase / 2-oxoglutarate reductase: serA (H7A72_12315).
* O-Phospho-L-serine => L-Cysteine. O-Phospho-L-serine + Hydrogen sulfide <=> L-Cysteine + Orthophosphate (R07274, EC 2.5.1.47). Catalysed by cysteine synthase: cysK.
* (2R)-3-Sulfolactate <=> 3-Sulfopyruvate. (2R)-3-Sulfolactate + NAD+ <=> 3-Sulfopyruvate + NADH + H+ (R07136, EC 1.1.1.37). Catalysed by malate dehydrogenase: H7A72_12015.

This pathway is Cysteine and methionine metabolism - Janibacter sp. YB324.
KEGG pathway jay00270
Class: Metabolism > Amino acid metabolism

Modules complete in this genome
* Cysteine biosynthesis, serine => cysteine (M00021)
* Methionine biosynthesis, aspartate => homoserine => methionine (M00017)
